MapMan bin: Protein biosynthesis > organelle machinery > mitochondrial ribosome > small ribosomal subunit proteome > component mtRPS21 or psRPS21
Species: Vaccinium macrocarpon
Database: MapMan bin assignment (PLAZA 5.0)
Identifier: 17.7.1.2.18
Parent bin: Protein biosynthesis > organelle machinery > mitochondrial ribosome > small ribosomal subunit proteome

Genes assigned to this bin (2):
- vmacro23156
- vmacro18338
